Putrescine biosynthesis II

Organism: Amborella trichopoda
Source: Plant Reactome R-ATR-1119304; GO: obsolete putrescine biosynthetic process from arginine (GO:0033388)

Inferred computationally, by protein orthology, from the curated rice pathway; names of forms and residue numbers follow that pathway's proteins.

Part of: Amine and polyamine biosynthesis

Steps in order:

Step 1. Arginine decarboxylase
L-Arg => CO2 + AGM
Compartment: cytosol
Catalyst: ADC2, arginine decarboxylase activity (EC 4.1.1.19)
Where:
  L-Arg = L-argininium(1+)
  AGM = agmatinium(2+)
Leads to: step 2

Step 2. Agmatine deiminase
AGM + H2O => NH3 + N-Carbamoylputrescine
Compartment: cytosol
Catalyst: EMB1873, agmatine deiminase activity (EC 3.5.3.12)
Leads to: step 3

Step 3. N-carbamoylputrescine amidase
N-Carbamoylputrescine + H2O => Putrescine + CO2 + NH3
Compartment: cytosol
Catalyst: NLP1, N-carbamoylputrescine amidase activity (EC 3.5.1.53)
Where:
  Putrescine = 1,4-butanediammonium
Leads on, in another pathway, to: Spermidine synthase (in Spermidine biosynthesis)

Members (3): ADC2, EMB1873, NLP1